Nitrogen metabolism in Cynara cardunculus var. scolymus

Class: Energy metabolism. Proteins placed by automatic annotation (unreviewed entries).

Member: glutamate synthase (NADH) (EC 1.4.1.14). Genes: Ccrd_014544 (A0A103YDH4), Ccrd_011400 (A0A103YJJ0)
  2 L-glutamate + NAD(+) = L-glutamine + 2-oxoglutarate + NADH + H(+) [RHEA:13753]
Other members. Genes: Ccrd_018254 (A0A103Y6J9)
